Galactose metabolism in Liquorilactobacillus hordei DSM 19519

Class: Carbohydrate metabolism. Proteins placed by automatic annotation (unreviewed entries).

Member: UDP-glucose 4-epimerase (EC 5.1.3.2). Genes: FC92_GL001136 (A0A0R1MDG7), FC92_GL001527 (A0A0R1MIU4)
  UDP-alpha-D-glucose = UDP-alpha-D-galactose [RHEA:22168]
